Target: Snapin
Organism: Mus musculus (translated from human by orthology)
Identifier: Q9Z266
Protein name: SNARE-associated protein Snapin

Regulation collected from pathway and interaction resources:
1. Prkaca (cAMP-dependent protein kinase catalytic subunit alpha) activates Snapin [Cui2007, HPRD, HPRD-phos, PhosphoPoint, PhosphoSite, SIGNOR, Wang, iPTMnet; PMID 11283605, 15269257, 21356520]
2. Lrrk2 (Leucine-rich repeat serine/threonine-protein kinase 2) inhibits Snapin [IntAct, Lit-BM-17, PhosphoSite, REACH, SIGNOR, Sparser, iPTMnet; PMID 23949442, 33922505]
3. Ddr1 (Epithelial discoidin domain-containing receptor 1) acts on Snapin [HPRD, PhosphoPoint, SPIKE; PMID 16169070]
4. Met acts on Snapin [HPRD, PhosphoPoint; PMID 15546961]
5. Rnf13 (E3 ubiquitin-protein ligase RNF13) activates Snapin [SIGNOR; PMID 22890573]
6. Tor1a (Torsin-1A) activates Snapin [SIGNOR; PMID 18167355]
7. Signalling regulators without a cited paper, each acts on Snapin: Cdk2 [HPRD, PhosphoSite, iPTMnet, phosphoELM]
8. Stat1 regulates transcription of Snapin [HOCOMOCO, JASPAR, PAZAR, DoRothEA confidence C; PMID 17558387]
9. Phosphorylation at Ser50 by Prkaca [HPRD, KEA, PhosphoSite, SIGNOR; PMID 11283605]
10. Phosphorylation at Thr117 by Lrrk2 [PhosphoSite, REACH, SIGNOR, Sparser; PMID 23949442, 33922505]
11. Phosphorylation at Ser133 by Cdk2 [HPRD, PhosphoSite, phosphoELM]
12. Binding partners, no direction known: Bloc1s1 [HINT, HPRD, HuRI, IntAct, Lit-BM-17, SPIKE; PMID 15102850, 22203680, 33961781, 32296183, 17145710]; Bloc1s2 [HINT, HPRD, HuRI, IntAct, Lit-BM-17, SPIKE; PMID 15102850, 22203680, 23414517, 32296183, 17145710]; Bloc1s4 [HPRD, SPIKE; PMID 15102850, 17145710]; Bloc1s5 [HINT, HPRD; PMID 15102850, 33961781]; Bloc1s6 [HINT, HPRD, SPIKE; PMID 15102850, 22203680, 33961781, 17145710]; Dtnbp1 [HINT, HPRD, HuRI, IntAct, Lit-BM-17, SPIKE; PMID 15102850, 16448387, 22203680, 33961781, 23414517, 32296183, 26186194, 17145710]; Eef1g [HPRD, SPIKE; PMID 16169070]; Elp1 [HPRD, InnateDB, Lit-BM-17, SPIKE; PMID 16169070, 23414517]; Enthd1 [HINT, HuRI, IntAct; PMID 33961781, 32296183]; Exoc1 [HINT, IntAct; PMID 33961781, 23414517, 31413325]; Fsd2 [HuRI, IntAct; PMID 32296183]; Gprasp1 [HPRD, SPIKE; PMID 16169070]; Hap1 [HPRD, SPIKE; PMID 16169070, 16713569]; Ikbip [HuRI, IntAct; PMID 32296183]; Immt [HPRD, SPIKE; PMID 16169070, 16713569]; Insyn1 [HINT, HuRI, IntAct; PMID 33961781, 32296183]; Kat5 [HPRD, SPIKE; PMID 16169070]; Kat7 [HPRD, SPIKE; PMID 16169070]; Kif5c [HPRD, SPIKE; PMID 16169070]; Krt24 [HuRI, IntAct; PMID 32296183]; Krt27 [HINT, HuRI, IntAct; PMID 33961781, 32296183]; Lamc1 [HPRD, Lit-BM-17, SPIKE; PMID 16169070, 23414517]; Lrp12 [HPRD, SPIKE; PMID 12809483, 17145710]; Rgs7 [HPRD, Lit-BM-17; PMID 12659861]; Slc14a2 [IntAct, Lit-BM-17; PMID 17702749]; Smad2 [HPRD, SPIKE; PMID 15231748]; Snap23 [HINT, HPRD; PMID 12877659, 15635093]; Spag5 [HPRD, SPIKE; PMID 16169070, 16713569]